Organism: Gordonibacter massiliensis (ex Traore et al. 2017). Proteins placed by automatic annotation (unreviewed entries).

Member: 6-carboxytetrahydropterin synthase (EC 4.1.2.50). Genes: queD (H7313_14000, A0A842JEK8)
  7,8-dihydroneopterin 3'-triphosphate + H2O = 6-carboxy-5,6,7,8-tetrahydropterin + triphosphate + acetaldehyde + 2 H(+) [RHEA:27966]

Pathway: 7-cyano-7-deazaguanine biosynthesis (purine metabolism) in Gordonibacter massiliensis (ex Traore et al. 2017).
